Organism: Phytophthora rubi. Proteins placed by automatic annotation (unreviewed entries).

Sub-pathway: L-valine from pyruvate
Step 1 of 4: acetolactate synthase (EC 2.2.1.6). Genes: PR003_g924 (A0A6A3NXL7)
  2 pyruvate + H(+) = (2S)-2-acetolactate + CO2 [RHEA:25249]
Step 2 of 4: ketol-acid reductoisomerase (NADP(+)) (EC 1.1.1.86); ketol-acid reductoisomerase [NAD(P)(+)] (EC 1.1.1.383). Genes: PR003_g24901 (A0A6A4CII4)
  (2R)-2,3-dihydroxy-3-methylbutanoate + NADP(+) = (2S)-2-acetolactate + NADPH + H(+) [RHEA:22068]
  (2R,3R)-2,3-dihydroxy-3-methylpentanoate + NADP(+) = (S)-2-ethyl-2-hydroxy-3-oxobutanoate + NADPH + H(+) [RHEA:13493]
Step 3 of 4: dihydroxy-acid dehydratase (EC 4.2.1.9). Genes: PR003_g14493 (A0A6A3L6Q4)
  (2R)-2,3-dihydroxy-3-methylbutanoate = 3-methyl-2-oxobutanoate + H2O [RHEA:24809]
  (2R,3R)-2,3-dihydroxy-3-methylpentanoate = (S)-3-methyl-2-oxopentanoate + H2O [RHEA:27694]
Step 3 of 4: dihydroxy-acid dehydratase (EC 4.2.1.9). Genes: PR003_g14492 (A0A6A3KVS9)
  (2R,3R)-2,3-dihydroxy-3-methylpentanoate = (S)-3-methyl-2-oxopentanoate + H2O [RHEA:27694]
  (2R)-2,3-dihydroxy-3-methylbutanoate = 3-methyl-2-oxobutanoate + H2O [RHEA:24809]

Not placed at a step:
Other members. Genes: PR003_g19333 (A0A6A3JMC9)

Pathway: L-valine biosynthesis (amino-acid biosynthesis) in Phytophthora rubi.
